Organism: Acinetobacter qingfengensis. Proteins placed by automatic annotation (unreviewed entries).

Sub-pathway: NAD(+) from deamido-NAD(+) (L-Gln route)
Step 1 of 1: NAD(+) synthase (glutamine-hydrolyzing) (EC 6.3.5.1). Genes: nadE (BJI46_09075, A0A1E7RDY4)
  deamido-NAD(+) + L-glutamine + ATP + H2O = L-glutamate + AMP + diphosphate + NAD(+) + H(+) [RHEA:24384]

Sub-pathway: iminoaspartate from L-aspartate (oxidase route)
Step 1 of 1: L-aspartate oxidase (EC 1.4.3.16). Genes: BJI46_00480 (A0A1E7RFD7)
  L-aspartate + O2 = iminosuccinate + H2O2 [RHEA:25876]

Sub-pathway: nicotinate D-ribonucleotide from nicotinate
Step 1 of 1: nicotinate phosphoribosyltransferase (EC 6.3.4.21). Genes: pncB (BJI46_09785, A0A1E7RDM8)
  5-phospho-alpha-D-ribose 1-diphosphate + nicotinate + ATP + H2O = nicotinate beta-D-ribonucleotide + ADP + phosphate + diphosphate [RHEA:36163]

Sub-pathway: quinolinate from iminoaspartate
Step 1 of 1: quinolinate synthase (EC 2.5.1.72). Genes: nadA (BJI46_12270, A0A1E7RAV4)
  iminosuccinate + dihydroxyacetone phosphate = quinolinate + phosphate + 2 H2O + H(+) [RHEA:25888]

Sub-pathway: nicotinate D-ribonucleotide from quinolinate
Step 1 of 1: nicotinate-nucleotide diphosphorylase (carboxylating) (EC 2.4.2.19). Genes: BJI46_03805 (A0A1E7R5D8)
  nicotinate beta-D-ribonucleotide + CO2 + diphosphate = quinolinate + 5-phospho-alpha-D-ribose 1-diphosphate + 2 H(+) [RHEA:12733]

Pathway: NAD(+) biosynthesis (cofactor biosynthesis) in Acinetobacter qingfengensis.
